Siroheme biosynthesis in Aeromonas cavernicola

Class: Porphyrin-containing compound metabolism. Proteins placed by automatic annotation (unreviewed entries).

Sub-pathway: precorrin-2 from uroporphyrinogen III
Step 1 of 1: uroporphyrinogen-III C-methyltransferase (EC 2.1.1.107); precorrin-2 dehydrogenase (EC 1.3.1.76); sirohydrochlorin ferrochelatase (EC 4.99.1.4). Genes: cobA (CUC53_15995, A0A2H9U1D3)
  uroporphyrinogen III + 2 S-adenosyl-L-methionine = precorrin-2 + 2 S-adenosyl-L-homocysteine + H(+) [RHEA:32459]
  precorrin-2 + NAD(+) = sirohydrochlorin + NADH + 2 H(+) [RHEA:15613]
  siroheme + 2 H(+) = sirohydrochlorin + Fe(2+) [RHEA:24360]
